Pathway: Oxidative phosphorylation - Trichormus variabilis
KEGG pathway ava00190
Organism: Trichormus variabilis (Prokaryotes > Bacteria > Cyanobacteriota > Trichormus)
The steps and any description are KEGG's general ones. This genome's genes are matched to them by orthology.
Class: Metabolism > Energy metabolism

[Reactions]
* Succinate + Quinone => Fumarate + Hydroquinone. Quinone + Succinate <=> Hydroquinone + Fumarate (R02164, EC 1.3.5.1). Catalysed by succinate dehydrogenase flavoprotein subunit: Ava_0936; succinate dehydrogenase iron-sulfur subunit: Ava_0523; succinate dehydrogenase cytochrome b subunit: Ava_3648.
* Ubiquinone + NADH + H+ => Ubiquinol + NAD+. Ubiquinone + NADH + H+ + 4 H+ <=> Ubiquinol + NAD+ + 4 H+ (R11945, EC 7.1.1.2). Catalysed by NAD(P)H-quinone oxidoreductase subunit 1: Ava_2714; NAD(P)H-quinone oxidoreductase subunit 2: Ava_2153; NAD(P)H-quinone oxidoreductase subunit 3: Ava_1858; NAD(P)H-quinone oxidoreductase subunit 4: Ava_0748, Ava_1745, Ava_2308, Ava_4474, Ava_2796; NAD(P)H-quinone oxidoreductase subunit 4L: Ava_2717; NAD(P)H-quinone oxidoreductase subunit 5: Ava_1746, Ava_0749, Ava_4473; NAD(P)H-quinone oxidoreductase subunit 6: Ava_2716; NAD(P)H-quinone oxidoreductase subunit H: Ava_3198; NAD(P)H-quinone oxidoreductase subunit I: Ava_2715; NAD(P)H-quinone oxidoreductase subunit J: Ava_1860; NAD(P)H-quinone oxidoreductase subunit K: Ava_1859; NAD(P)H-quinone oxidoreductase subunit L: Ava_2080; NAD(P)H-quinone oxidoreductase subunit M: Ava_0303; NAD(P)H-quinone oxidoreductase subunit N: Ava_0690; bidirectional [NiFe] hydrogenase diaphorase subunit: Ava_4653; bidirectional [NiFe] hydrogenase diaphorase subunit: Ava_4654; bidirectional [NiFe] hydrogenase diaphorase subunit: Ava_4657.

[Other genes on the map]
* Ava_0942: FAD-dependent pyridine nucleotide-disulphide oxidoreductase [K03885; EC 1.6.5.9]
* Ava_4691: FAD-dependent pyridine nucleotide-disulphide oxidoreductase [K03885; EC 1.6.5.9]
* Ava_4690: FAD-dependent pyridine nucleotide-disulphide oxidoreductase [K03885; EC 1.6.5.9]
* Ava_4994: FAD-dependent pyridine nucleotide-disulphide oxidoreductase [K03885; EC 1.6.5.9]
* Ava_0526: Protoheme IX farnesyltransferase [K02257; EC 2.5.1.141]
* Ava_0530: cytochrome c oxidase subunit III [K02276; EC 7.1.1.9]
* Ava_0448: cytochrome c oxidase subunit III [K02276; EC 7.1.1.9]
* Ava_4300: cytochrome c oxidase subunit III [K02276; EC 7.1.1.9]
* Ava_B0177: cytochrome c oxidase subunit III [K02276; EC 7.1.1.9]
* Ava_3575: cytochrome c oxidase subunit III [K02276; EC 7.1.1.9]
* Ava_0529: Cytochrome c oxidase, subunit I [K02274; EC 7.1.1.9]
* Ava_0447: Cytochrome c oxidase, subunit I [K02274; EC 7.1.1.9]
* Ava_3576: Cytochrome c oxidase, subunit I [K02274; EC 7.1.1.9]
* Ava_4299: Cytochrome c oxidase, subunit I [K02274; EC 7.1.1.9]
* Ava_B0178: Cytochrome c oxidase, subunit I [K02274; EC 7.1.1.9]
* Ava_0528: cytochrome C oxidase subunit II, transmembrane region [K02275; EC 7.1.1.9]
* Ava_0446: cytochrome C oxidase subunit II, transmembrane region [K02275; EC 7.1.1.9]
* Ava_4298: cytochrome C oxidase subunit II, transmembrane region [K02275; EC 7.1.1.9]
* Ava_3577: cytochrome C oxidase subunit II, transmembrane region [K02275; EC 7.1.1.9]
* Ava_B0179: Cytochrome c oxidase, subunit II [K02275; EC 7.1.1.9]
* Ava_0527: Cytochrome oxidase assembly [K02259; EC 1.17.99.9]
* Ava_1674: cytochrome bd plastoquinol oxidase subunit 1 apoprotein [K00425; EC 7.1.1.7]
* Ava_B0172: cytochrome bd plastoquinol oxidase subunit 1 apoprotein [K00425; EC 7.1.1.7]
* Ava_B0175: cytochrome bd plastoquinol oxidase subunit 1 apoprotein [K00425; EC 7.1.1.7]
* Ava_4048: cytochrome bd plastoquinol oxidase subunit 1 apoprotein [K00425; EC 7.1.1.7]
* Ava_B0174: cytochrome bd plastoquinol oxidase subunit 2 apoprotein [K00426; EC 7.1.1.7]
* Ava_1675: cytochrome bd plastoquinol oxidase subunit 2 apoprotein [K00426; EC 7.1.1.7]
* Ava_B0173: cytochrome bd plastoquinol oxidase subunit 2 apoprotein [K00426; EC 7.1.1.7]
* Ava_4047: cytochrome bd plastoquinol oxidase subunit 2 apoprotein [K00426; EC 7.1.1.7]
* Ava_2611: ATP synthase F1 subcomplex alpha subunit [K02111; EC 7.1.2.2, 7.2.2.1]
* Ava_2298: ATP synthase F1 subcomplex beta subunit [K02112; EC 7.1.2.2, 7.2.2.1]
* Ava_2610: ATP synthase F1 subcomplex gamma subunit [K02115]
* Ava_2612: ATP synthase F1 subcomplex delta subunit [K02113]
* Ava_2297: ATP synthase F1 subcomplex epsilon subunit [K02114]
* Ava_2616: ATP synthase F0 subcomplex A subunit [K02108]
* Ava_2613: H+-transporting two-sector ATPase, B/B' subunit [K02109]
* Ava_2614: ATP synthase F0 subcomplex B' subunit [K02109]
* Ava_2615: ATP synthase F0 subcomplex C subunit [K02110]
* Ava_3548: Inorganic pyrophosphatase [K01507; EC 3.6.1.1]
* Ava_3165: Polyphosphate kinase [K00937; EC 2.7.4.1]

[Modules complete in this genome]
* NAD(P)H:quinone oxidoreductase, chloroplasts and cyanobacteria (M00145)
* Cytochrome c oxidase, prokaryotes (M00155)
* F-type ATPase, prokaryotes and chloroplasts (M00157)
